Organism: Porphyromonas asaccharolytica DSM 20707. Proteins placed by automatic annotation (unreviewed entries).

Other members. Genes: Poras_0750 (F4KJX2)

Pathway: purine nucleoside salvage (purine metabolism) in Porphyromonas asaccharolytica DSM 20707.
